Organism: Micromonas commoda
Source: MapMan bin assignment (PLAZA 5.0)

Genes assigned to this bin (1):
- MCO15G659

MapMan bin: Solute transport > primary active transport > V-type ATPase complex > peripheral V1 subcomplex > subunit A
Identifier: 24.1.1.2.1
Parent bin: Solute transport > primary active transport > V-type ATPase complex > peripheral V1 subcomplex
